A KEGG organism pathway
Organism: Croceibacterium atlanticum (Prokaryotes > Bacteria > Alphaproteobacteria > Croceibacterium)
Derived from the reference map by orthology, which does not show that the pathway is active here.

Reaction sequence 1:
Step 1: L-Aspartate => 4-Phospho-L-aspartate. ATP + L-Aspartate <=> ADP + 4-Phospho-L-aspartate (R00480, EC 2.7.2.4). Catalysed by aspartate kinase: ask (WYH_01937).
Step 2: 4-Phospho-L-aspartate => L-Aspartate 4-semialdehyde. L-Aspartate 4-semialdehyde + Orthophosphate + NADP+ <=> 4-Phospho-L-aspartate + NADPH + H+ (R02291, EC 1.2.1.11). Catalysed by aspartate-semialdehyde dehydrogenase: asd2 (WYH_00226).
Step 3: L-Aspartate 4-semialdehyde => (2S,4S)-4-Hydroxy-2,3,4,5-tetrahydrodipicolinate. L-Aspartate 4-semialdehyde + Pyruvate <=> (2S,4S)-4-Hydroxy-2,3,4,5-tetrahydrodipicolinate + H2O (R10147, EC 4.3.3.7). Catalysed by 4-hydroxy-tetrahydrodipicolinate synthase: dapA (WYH_00153).
Step 4: (2S,4S)-4-Hydroxy-2,3,4,5-tetrahydrodipicolinate => 2,3,4,5-Tetrahydrodipicolinate. 2,3,4,5-Tetrahydrodipicolinate + NAD+ + H2O <=> (2S,4S)-4-Hydroxy-2,3,4,5-tetrahydrodipicolinate + NADH + H+ (R04198, EC 1.17.1.8). Catalysed by 4-hydroxy-tetrahydrodipicolinate reductase: dapB (WYH_01654). Alternatively: 2,3,4,5-Tetrahydrodipicolinate + NADP+ + H2O <=> (2S,4S)-4-Hydroxy-2,3,4,5-tetrahydrodipicolinate + NADPH + H+ (R04199, EC 1.17.1.8). Catalysed by 4-hydroxy-tetrahydrodipicolinate reductase: dapB.
Step 5: 2,3,4,5-Tetrahydrodipicolinate => N-Succinyl-2-L-amino-6-oxoheptanedioate. Succinyl-CoA + 2,3,4,5-Tetrahydrodipicolinate + H2O <=> CoA + N-Succinyl-2-L-amino-6-oxoheptanedioate (R04365, EC 2.3.1.117). Catalysed by 2,3,4,5-tetrahydropyridine-2,6-dicarboxylate N-succinyltransferase: dapD (WYH_03055).
Step 6: N-Succinyl-2-L-amino-6-oxoheptanedioate <=> N-Succinyl-LL-2,6-diaminoheptanedioate. N-Succinyl-LL-2,6-diaminoheptanedioate + 2-Oxoglutarate <=> N-Succinyl-2-L-amino-6-oxoheptanedioate + L-Glutamate (R04475, EC 2.6.1.17). Catalysed by acetylornithine/N-succinyldiaminopimelate aminotransferase: argD (WYH_02438).
Step 7: N-Succinyl-LL-2,6-diaminoheptanedioate => LL-2,6-Diaminoheptanedioate. N-Succinyl-LL-2,6-diaminoheptanedioate + H2O <=> Succinate + LL-2,6-Diaminoheptanedioate (R02734, EC 3.5.1.18). Catalysed by succinyl-diaminopimelate desuccinylase: dapE (WYH_01658).
Step 8: LL-2,6-Diaminoheptanedioate <=> meso-2,6-Diaminoheptanedioate (R02735, EC 5.1.1.7). Catalysed by diaminopimelate epimerase: dapF (WYH_00811).
Step 9: meso-2,6-Diaminoheptanedioate => L-Lysine. meso-2,6-Diaminoheptanedioate <=> L-Lysine + CO2 (R00451, EC 4.1.1.20). Catalysed by diaminopimelate decarboxylase: lysA (WYH_01292), btrK (WYH_00663).

Further reactions:
* meso-2,6-Diaminoheptanedioate => UDP-N-acetylmuramoyl-L-alanyl-gamma-D-glutamyl-meso-2,6-diaminopimelate. ATP + UDP-N-acetylmuramoyl-L-alanyl-D-glutamate + meso-2,6-Diaminoheptanedioate <=> ADP + Orthophosphate + UDP-N-acetylmuramoyl-L-alanyl-gamma-D-glutamyl-meso-2,6-diaminopimelate (R02788, EC 6.3.2.13). Catalysed by UDP-N-acetylmuramoyl-L-alanyl-D-glutamate--2,6-diaminopimelate ligase: murE (WYH_01349).
* UDP-N-acetylmuramoyl-L-alanyl-gamma-D-glutamyl-meso-2,6-diaminopimelate => UDP-N-acetylmuramoyl-L-alanyl-D-glutamyl-6-carboxy-L-lysyl-D-alanyl-D-alanine. ATP + UDP-N-acetylmuramoyl-L-alanyl-gamma-D-glutamyl-meso-2,6-diaminopimelate + D-Alanyl-D-alanine <=> ADP + Orthophosphate + UDP-N-acetylmuramoyl-L-alanyl-D-glutamyl-6-carboxy-L-lysyl-D-alanyl-D-alanine (R04617, EC 6.3.2.10). Catalysed by UDP-N-acetylmuramoyl-tripeptide--D-alanyl-D-alanine ligase: murF (WYH_01348).
* L-Homoserine <=> L-Aspartate 4-semialdehyde. L-Homoserine + NAD+ <=> L-Aspartate 4-semialdehyde + NADH + H+ (R01773, EC 1.1.1.3). Catalysed by homoserine dehydrogenase: hom (WYH_02415).
* L-Homoserine <=> L-Aspartate 4-semialdehyde. L-Homoserine + NADP+ <=> L-Aspartate 4-semialdehyde + NADPH + H+ (R01775, EC 1.1.1.3). Catalysed by homoserine dehydrogenase: hom.

Name of this pathway: Lysine biosynthesis - Croceibacterium atlanticum
KEGG pathway aay00300
Class: Metabolism > Amino acid metabolism

Modules complete in this genome:
* Lysine biosynthesis, succinyl-DAP pathway, aspartate => lysine (M00016)
